One subsystem of AGORA2 Proteus mirabilis AOUC 001, a genome-scale metabolic model of Proteus mirabilis AOUC 001, version 2.01: 183 reactions and 31 genes (part 2 of 2).
Reactions are grouped by the subsystem they have in other AGORA2 strains.

94. anteisoheptadecanoyl-CDPdiacylglycerolsn-glycerol-3-phosphate 3-phosphatidyltransferase, EC 2.7.8.5
   CDP-1,2-dianteisoheptadecanoylglycerol (14-methyl-hexadecanoyl, anteiso-C17) + Glycerol 3-phosphate -> CMP + H+ + Phosphatidylglycerophosphate (14-methyl-hexadecanoyl, anteiso-C17)  (cytoplasm)
   Genes: Proteus_mirabilis_AOUC_001__.RAST.CDS.772 or Proteus_mirabilis_AOUC_001__.RAST.CDS.1619
   MetaNetX MNXR28717

95. anteisoheptadecanoyl-Phosphatidylglycerophosphate phosphohydrolase, EC 3.1.3.27
   H2O + Phosphatidylglycerophosphate (14-methyl-hexadecanoyl, anteiso-C17) -> Phosphatidylglycerol (14-methyl-hexadecanoyl, anteiso-C17) + phosphate  (cytoplasm)
   Genes: Proteus_mirabilis_AOUC_001__.RAST.CDS.1825
   MetaNetX MNXR28723

96. anteisoheptadecanoyl-CDPdiacylglycerol-serine O-phosphatidyltransferase, EC 2.7.8.8
   CDP-1,2-dianteisoheptadecanoylglycerol (14-methyl-hexadecanoyl, anteiso-C17) + L-serine -> CMP + H+ + Phosphatidylserine (14-methyl-hexadecanoyl, anteiso-C17)  (cytoplasm)
   Genes: Proteus_mirabilis_AOUC_001__.RAST.CDS.2862
   MetaNetX MNXR28684

97. anteisoheptadecanoyl-phosphatidylserine decarboxylase, EC 4.1.1.65
   H+ + Phosphatidylserine (14-methyl-hexadecanoyl, anteiso-C17) -> CO2 + Phosphatidylethanolamine (14-methyl-hexadecanoyl, anteiso-C17)  (cytoplasm)
   Genes: Proteus_mirabilis_AOUC_001__.RAST.CDS.3677
   MetaNetX MNXR28690

98. isotetradecanoyl-glycerol-3-phosphate O-acyltransferase, EC 2.3.1.15
   Glycerol 3-phosphate + H+ + fa1coa,Iso-C14:0 CoA Isotetradecanoyl-CoA -> 1-isotetradecanoyl-sn-glycerol 3-phosphate (12-methyl-tridecanoyl, iso-C14) + CoA  (cytoplasm)
   Genes: Proteus_mirabilis_AOUC_001__.RAST.CDS.350 or (Proteus_mirabilis_AOUC_001__.RAST.CDS.2274 and Proteus_mirabilis_AOUC_001__.RAST.CDS.599)
   MetaNetX MNXR28664

99. isotetradecanoyl-1-acylglycerol-3-phosphate O-acyltransferase, EC 2.3.1.51
   1-isotetradecanoyl-sn-glycerol 3-phosphate (12-methyl-tridecanoyl, iso-C14) + fa1coa,Iso-C14:0 CoA Isotetradecanoyl-CoA -> CoA + H+ + 1,2-diisotetradecanoyl-sn-glycerol 3-phosphate (12-methyl-tridecanoyl, iso-C14)  (cytoplasm)
   Genes: Proteus_mirabilis_AOUC_001__.RAST.CDS.771 or Proteus_mirabilis_AOUC_001__.RAST.CDS.619
   MetaNetX MNXR28673

100. isotetradecanoyl-phosphatidate cytidylyltransferase, EC 2.7.7.41
   CTP + H+ + 1,2-diisotetradecanoyl-sn-glycerol 3-phosphate (12-methyl-tridecanoyl, iso-C14) -> CDP-1,2-diisotetradecanoylglycerol (12-methyl-tridecanoyl, iso-C14) + Diphosphate  (cytoplasm)
   Genes: Proteus_mirabilis_AOUC_001__.RAST.CDS.770 or Proteus_mirabilis_AOUC_001__.RAST.CDS.683
   MetaNetX MNXR80503

101. isotetradecanoyl-CDPdiacylglycerolsn-glycerol-3-phosphate 3-phosphatidyltransferase, EC 2.7.8.5
   CDP-1,2-diisotetradecanoylglycerol (12-methyl-tridecanoyl, iso-C14) + Glycerol 3-phosphate -> CMP + H+ + Phosphatidylglycerophosphate (12-methyltridecanoyl, iso-C14)  (cytoplasm)
   Genes: Proteus_mirabilis_AOUC_001__.RAST.CDS.772 or Proteus_mirabilis_AOUC_001__.RAST.CDS.1619
   MetaNetX MNXR28718

102. isotetradecanoyl-Phosphatidylglycerophosphate phosphohydrolase, EC 3.1.3.27
   H2O + Phosphatidylglycerophosphate (12-methyltridecanoyl, iso-C14) -> Phosphatidylglycerol (12-methyltridecanoyl, iso-C14) + phosphate  (cytoplasm)
   Genes: Proteus_mirabilis_AOUC_001__.RAST.CDS.1825
   MetaNetX MNXR28724

103. isotetradecanoyl-CDPdiacylglycerol-serine O-phosphatidyltransferase, EC 2.7.8.8
   CDP-1,2-diisotetradecanoylglycerol (12-methyl-tridecanoyl, iso-C14) + L-serine -> CMP + H+ + Phosphatidylserine (12-methyl-tridecanoyl, iso-C14)  (cytoplasm)
   Genes: Proteus_mirabilis_AOUC_001__.RAST.CDS.2862
   MetaNetX MNXR28685

104. isotetradecanoyl-phosphatidylserine decarboxylase, EC 4.1.1.65
   H+ + Phosphatidylserine (12-methyl-tridecanoyl, iso-C14) -> CO2 + Phosphatidylethanolamine (12-methyl-tridecanoyl, iso-C14)  (cytoplasm)
   Genes: Proteus_mirabilis_AOUC_001__.RAST.CDS.3677
   MetaNetX MNXR28691

105. isopentadecanoyl-glycerol-3-phosphate O-acyltransferase, EC 2.3.1.15
   Glycerol 3-phosphate + H+ + fa3coa,Iso-C15:0 CoA Isopentadecanoyl-CoA -> 1-isopentadecanoyl-sn-glycerol 3-phosphate (13-methyl-tetradecanoyl, iso-C15) + CoA  (cytoplasm)
   Genes: Proteus_mirabilis_AOUC_001__.RAST.CDS.350 or (Proteus_mirabilis_AOUC_001__.RAST.CDS.2274 and Proteus_mirabilis_AOUC_001__.RAST.CDS.599)
   MetaNetX MNXR28665

106. isopentadecanoyl-1-acylglycerol-3-phosphate O-acyltransferase, EC 2.3.1.51
   1-isopentadecanoyl-sn-glycerol 3-phosphate (13-methyl-tetradecanoyl, iso-C15) + fa3coa,Iso-C15:0 CoA Isopentadecanoyl-CoA -> CoA + H+ + 1,2-diisopentadecanoyl-sn-glycerol 3-phosphate (13-methyl-tetradecanoyl, iso-C15)  (cytoplasm)
   Genes: Proteus_mirabilis_AOUC_001__.RAST.CDS.619 or Proteus_mirabilis_AOUC_001__.RAST.CDS.771
   MetaNetX MNXR28674

107. isopentadecanoyl-phosphatidate cytidylyltransferase, EC 2.7.7.41
   CTP + H+ + 1,2-diisopentadecanoyl-sn-glycerol 3-phosphate (13-methyl-tetradecanoyl, iso-C15) -> CDP-1,2-diisopentadecanoylglycerol (13-methyl-tetradecanoyl, iso-C15) + Diphosphate  (cytoplasm)
   Genes: Proteus_mirabilis_AOUC_001__.RAST.CDS.770 or Proteus_mirabilis_AOUC_001__.RAST.CDS.683
   MetaNetX MNXR80504

108. isopentadecanoyl-CDPdiacylglycerolsn-glycerol-3-phosphate 3-phosphatidyltransferase, EC 2.7.8.5
   CDP-1,2-diisopentadecanoylglycerol (13-methyl-tetradecanoyl, iso-C15) + Glycerol 3-phosphate -> CMP + H+ + Phosphatidylglycerophosphate (13-methyltetradecanoyl, iso-C15)  (cytoplasm)
   Genes: Proteus_mirabilis_AOUC_001__.RAST.CDS.1619 or Proteus_mirabilis_AOUC_001__.RAST.CDS.772
   MetaNetX MNXR28719

109. isopentadecanoyl-Phosphatidylglycerophosphate phosphohydrolase, EC 3.1.3.27
   H2O + Phosphatidylglycerophosphate (13-methyltetradecanoyl, iso-C15) -> Phosphatidylglycerol (13-methyltetradecanoyl, iso-C15) + phosphate  (cytoplasm)
   Genes: Proteus_mirabilis_AOUC_001__.RAST.CDS.1825
   MetaNetX MNXR28725

110. isopentadecanoyl-CDPdiacylglycerol-serine O-phosphatidyltransferase, EC 2.7.8.8
   CDP-1,2-diisopentadecanoylglycerol (13-methyl-tetradecanoyl, iso-C15) + L-serine -> CMP + H+ + Phosphatidylserine (13-methyl-tetradecanoyl, iso-C15)  (cytoplasm)
   Genes: Proteus_mirabilis_AOUC_001__.RAST.CDS.2862
   MetaNetX MNXR28686

111. isopentadecanoyl-phosphatidylserine decarboxylase, EC 4.1.1.65
   H+ + Phosphatidylserine (13-methyl-tetradecanoyl, iso-C15) -> CO2 + Phosphatidylethanolamine (13-methyl-tetradecanoyl, iso-C15)  (cytoplasm)
   Genes: Proteus_mirabilis_AOUC_001__.RAST.CDS.3677
   MetaNetX MNXR28692

112. isohexadecanoyl-glycerol-3-phosphate O-acyltransferase, EC 2.3.1.15
   Glycerol 3-phosphate + H+ + fa6coa,Iso-C16:0 CoA Isohexadecanoyl-CoA -> 1-isohexadecanoyl-sn-glycerol 3-phosphate (14-methyl-pentadecanoyl, iso-C16) + CoA  (cytoplasm)
   Genes: Proteus_mirabilis_AOUC_001__.RAST.CDS.350 or (Proteus_mirabilis_AOUC_001__.RAST.CDS.599 and Proteus_mirabilis_AOUC_001__.RAST.CDS.2274)
   MetaNetX MNXR28667

113. isohexadecanoyl-1-acylglycerol-3-phosphate O-acyltransferase, EC 2.3.1.51
   1-isohexadecanoyl-sn-glycerol 3-phosphate (14-methyl-pentadecanoyl, iso-C16) + fa6coa,Iso-C16:0 CoA Isohexadecanoyl-CoA -> CoA + H+ + 1,2-diisohexadecanoyl-sn-glycerol 3-phosphate (14-methyl-pentadecanoyl, iso-C16)  (cytoplasm)
   Genes: Proteus_mirabilis_AOUC_001__.RAST.CDS.619 or Proteus_mirabilis_AOUC_001__.RAST.CDS.771
   MetaNetX MNXR28676

114. isohexadecanoyl-phosphatidate cytidylyltransferase, EC 2.7.7.41
   CTP + H+ + 1,2-diisohexadecanoyl-sn-glycerol 3-phosphate (14-methyl-pentadecanoyl, iso-C16) -> CDP-1,2-diisohexadecanoylglycerol (14-methyl-pentadecanoyl, iso-C16) + Diphosphate  (cytoplasm)
   Genes: Proteus_mirabilis_AOUC_001__.RAST.CDS.683 or Proteus_mirabilis_AOUC_001__.RAST.CDS.770
   MetaNetX MNXR80506

115. isohexadecanoyl-CDPdiacylglycerolsn-glycerol-3-phosphate 3-phosphatidyltransferase, EC 2.7.8.5
   CDP-1,2-diisohexadecanoylglycerol (14-methyl-pentadecanoyl, iso-C16) + Glycerol 3-phosphate -> CMP + H+ + Phosphatidylglycerophosphate (14-methylpentadecanoyl, iso-C16)  (cytoplasm)
   Genes: Proteus_mirabilis_AOUC_001__.RAST.CDS.772 or Proteus_mirabilis_AOUC_001__.RAST.CDS.1619
   MetaNetX MNXR28721

116. isohexadecanoyl-Phosphatidylglycerophosphate phosphohydrolase, EC 3.1.3.27
   H2O + Phosphatidylglycerophosphate (14-methylpentadecanoyl, iso-C16) -> Phosphatidylglycerol (14-methylpentadecanoyl, iso-C16) + phosphate  (cytoplasm)
   Genes: Proteus_mirabilis_AOUC_001__.RAST.CDS.1825
   MetaNetX MNXR28727

117. isohexadecanoyl-CDPdiacylglycerol-serine O-phosphatidyltransferase, EC 2.7.8.8
   CDP-1,2-diisohexadecanoylglycerol (14-methyl-pentadecanoyl, iso-C16) + L-serine -> CMP + H+ + Phosphatidylserine (14-methyl-pentadecanoyl, iso-C16)  (cytoplasm)
   Genes: Proteus_mirabilis_AOUC_001__.RAST.CDS.2862
   MetaNetX MNXR28688

118. isohexadecanoyl-phosphatidylserine decarboxylase, EC 4.1.1.65
   H+ + Phosphatidylserine (14-methyl-pentadecanoyl, iso-C16) -> CO2 + Phosphatidylethanolamine (14-methyl-pentadecanoyl, iso-C16)  (cytoplasm)
   Genes: Proteus_mirabilis_AOUC_001__.RAST.CDS.3677
   MetaNetX MNXR28694

119. isoheptadecanoyl-glycerol-3-phosphate O-acyltransferase, EC 2.3.1.15
   Glycerol 3-phosphate + fa11coa, Iso-C17:0 CoA Isoheptadecanoyl-CoA -> 1-isoheptadecanoyl-sn-glycerol 3-phosphate (15-methyl-hexadecanoyl, iso-C17) + CoA  (cytoplasm)
   Genes: Proteus_mirabilis_AOUC_001__.RAST.CDS.350 or (Proteus_mirabilis_AOUC_001__.RAST.CDS.599 and Proteus_mirabilis_AOUC_001__.RAST.CDS.2274)
   MetaNetX MNXR28662

120. isoheptadecanoyl-1-acylglycerol-3-phosphate O-acyltransferase, EC 2.3.1.51
   1-isoheptadecanoyl-sn-glycerol 3-phosphate (15-methyl-hexadecanoyl, iso-C17) + fa11coa, Iso-C17:0 CoA Isoheptadecanoyl-CoA -> CoA + 1,2-diisoheptadecanoyl-sn-glycerol 3-phosphate (15-methyl-hexadecanoyl, iso-C17)  (cytoplasm)
   Genes: Proteus_mirabilis_AOUC_001__.RAST.CDS.619 or Proteus_mirabilis_AOUC_001__.RAST.CDS.771
   MetaNetX MNXR28672

121. isoheptadecanoyl-phosphatidate cytidylyltransferase, EC 2.7.7.41
   CTP + H+ + 1,2-diisoheptadecanoyl-sn-glycerol 3-phosphate (15-methyl-hexadecanoyl, iso-C17) -> CDP-1,2-diisoheptadecanoylglycerol (15-methyl-hexadecanoyl, iso-C17) + Diphosphate  (cytoplasm)
   Genes: Proteus_mirabilis_AOUC_001__.RAST.CDS.770 or Proteus_mirabilis_AOUC_001__.RAST.CDS.683
   MetaNetX MNXR80501

122. isoheptadecanoyl-CDPdiacylglycerolsn-glycerol-3-phosphate 3-phosphatidyltransferase, EC 2.7.8.5
   CDP-1,2-diisoheptadecanoylglycerol (15-methyl-hexadecanoyl, iso-C17) + Glycerol 3-phosphate -> CMP + H+ + Phosphatidylglycerophosphate (15-methyl-hexadecanoyl, iso-C17)  (cytoplasm)
   Genes: Proteus_mirabilis_AOUC_001__.RAST.CDS.1619 or Proteus_mirabilis_AOUC_001__.RAST.CDS.772
   MetaNetX MNXR28716

123. isoheptadecanoyl-Phosphatidylglycerophosphate phosphohydrolase, EC 3.1.3.27
   H2O + Phosphatidylglycerophosphate (15-methyl-hexadecanoyl, iso-C17) -> Phosphatidylglycerol (15-methyl-hexadecanoyl, iso-C17) + phosphate  (cytoplasm)
   Genes: Proteus_mirabilis_AOUC_001__.RAST.CDS.1825
   MetaNetX MNXR28722

124. isoheptadecanoyl-CDPdiacylglycerol-serine O-phosphatidyltransferase, EC 2.7.8.8
   CDP-1,2-diisoheptadecanoylglycerol (15-methyl-hexadecanoyl, iso-C17) + L-serine -> CMP + H+ + Phosphatidylserine (15-methyl-hexadecanoyl, iso-C17)  (cytoplasm)
   Genes: Proteus_mirabilis_AOUC_001__.RAST.CDS.2862
   MetaNetX MNXR28683

125. isoheptadecanoyl-phosphatidylserine decarboxylase, EC 4.1.1.65
   H+ + Phosphatidylserine (15-methyl-hexadecanoyl, iso-C17) -> CO2 + Phosphatidylethanolamine (15-methyl-hexadecanoyl, iso-C17)  (cytoplasm)
   Genes: Proteus_mirabilis_AOUC_001__.RAST.CDS.3677
   MetaNetX MNXR28689

126. glycerol-3-phosphate dehydrogenase (NADP), EC 1.1.1.94
   Glycerol 3-phosphate + NADP+ -> Dihydroxyacetone phosphate + H+ + NADPH  (cytoplasm)
   Genes: Proteus_mirabilis_AOUC_001__.RAST.CDS.3849
   Rhea 11099; KEGG R00844; MetaNetX MNXR99877

127. glycerol-3-phosphate dehydrogenase (ubiquinone-8), EC 1.1.99.5
   Glycerol 3-phosphate + Ubiquinone-8 -> Dihydroxyacetone phosphate + Ubiquinol-8  (cytoplasm)
   Genes: Proteus_mirabilis_AOUC_001__.RAST.CDS.172 or (Proteus_mirabilis_AOUC_001__.RAST.CDS.3471 and Proteus_mirabilis_AOUC_001__.RAST.CDS.3470)
   MetaNetX MNXR69074

128. glycerol-3-phosphate dehydrogenase (menaquinone-8), EC 1.1.99.5
   Glycerol 3-phosphate + Menaquinone 8 -> Dihydroxyacetone phosphate + Menaquinol 8  (cytoplasm)
   Genes: Proteus_mirabilis_AOUC_001__.RAST.CDS.172 or (Proteus_mirabilis_AOUC_001__.RAST.CDS.3470 and Proteus_mirabilis_AOUC_001__.RAST.CDS.3471)
   MetaNetX MNXR26706

129. glycerol-3-phosphate dehydrogenase (demethylmenaquinone-8), EC 1.1.99.5
   2-Demethylmenaquinone 8 + Glycerol 3-phosphate -> 2-Demethylmenaquinol 8 + Dihydroxyacetone phosphate  (cytoplasm)
   Genes: Proteus_mirabilis_AOUC_001__.RAST.CDS.172 or (Proteus_mirabilis_AOUC_001__.RAST.CDS.3471 and Proteus_mirabilis_AOUC_001__.RAST.CDS.3470)
   MetaNetX MNXR69075

130. glycerol 3 phosphate dehydrogenase FAD irreversible
   FAD + Glycerol 3-phosphate -> Dihydroxyacetone phosphate + FADH2  (cytoplasm)
   Genes: Proteus_mirabilis_AOUC_001__.RAST.CDS.3470 or Proteus_mirabilis_AOUC_001__.RAST.CDS.172 or Proteus_mirabilis_AOUC_001__.RAST.CDS.3471

131. Phosphatidylserine syntase (n-C14:0), EC 2.7.8.8
   CDP-1,2-ditetradecanoylglycerol + L-serine -> CMP + H+ + phosphatidylserine (ditetradecanoyl, n-C14:0)  (cytoplasm)
   Genes: Proteus_mirabilis_AOUC_001__.RAST.CDS.2862
   MetaNetX MNXR69813

132. Phosphatidylserine decarboxylase (n-C14:0), EC 4.1.1.65
   H+ + phosphatidylserine (ditetradecanoyl, n-C14:0) -> CO2 + phosphatidylethanolamine (ditetradecanoyl, n-C14:0)  (cytoplasm)
   Genes: Proteus_mirabilis_AOUC_001__.RAST.CDS.3677
   MetaNetX MNXR69802

133. diacylglycerol kinase (n-C12:0), EC 2.7.1.107
   1,2-Diacyl-sn-glycerol (didodecanoyl, n-C12:0) + ATP -> ADP + H+ + 1,2-didodecanoyl-sn-glycerol 3-phosphate  (cytoplasm)
   Genes: Proteus_mirabilis_AOUC_001__.RAST.CDS.351
   MetaNetX MNXR94179

134. diacylglycerol kinase (n-C14:0), EC 2.7.1.107
   1,2-Diacyl-sn-glycerol (ditetradecanoyl, n-C14:0) + ATP -> ADP + H+ + 1,2-ditetradecanoyl-sn-glycerol 3-phosphate  (cytoplasm)
   Genes: Proteus_mirabilis_AOUC_001__.RAST.CDS.351
   MetaNetX MNXR94180

135. diacylglycerol kinase (n-C14:1), EC 2.7.1.107
   1,2-Diacyl-sn-glycerol (ditetradec-7-enoyl, n-C14:1) + ATP -> ADP + H+ + 1,2-ditetradec-7-enoyl-sn-glycerol 3-phosphate  (cytoplasm)
   Genes: Proteus_mirabilis_AOUC_001__.RAST.CDS.351
   MetaNetX MNXR94181

136. diacylglycerol kinase (n-C16:0), EC 2.7.1.107
   1,2-Diacyl-sn-glycerol (dihexadecanoyl, n-C16:0) + ATP -> ADP + H+ + 1,2-dihexadecanoyl-sn-glycerol 3-phosphate  (cytoplasm)
   Genes: Proteus_mirabilis_AOUC_001__.RAST.CDS.351
   MetaNetX MNXR82117

137. diacylglycerol kinase (n-C16:1), EC 2.7.1.107
   1,2-Diacyl-sn-glycerol (dihexadec-9-enoyl, n-C16:1) + ATP -> ADP + H+ + 1,2-dihexadec-9-enoyl-sn-glycerol 3-phosphate  (cytoplasm)
   Genes: Proteus_mirabilis_AOUC_001__.RAST.CDS.351
   MetaNetX MNXR94182

138. diacylglycerol kinase (n-C18:0), EC 2.7.1.107
   1,2-Diacyl-sn-glycerol (dioctadecanoyl, n-C18:0) + ATP -> ADP + H+ + 1,2-dioctadecanoyl-sn-glycerol 3-phosphate  (cytoplasm)
   Genes: Proteus_mirabilis_AOUC_001__.RAST.CDS.351
   MetaNetX MNXR94183

139. diacylglycerol kinase (n-C18:1), EC 2.7.1.107
   1,2-Diacyl-sn-glycerol (dioctadec-11-enoyl, n-C18:1) + ATP -> ADP + H+ + 1,2-dioctadec-11-enoyl-sn-glycerol 3-phosphate  (cytoplasm)
   Genes: Proteus_mirabilis_AOUC_001__.RAST.CDS.351
   MetaNetX MNXR94184

140. Glycerophosphodiester Phosphodiesterase (Glycerophosphocholine), EC 3.1.4.2, 3.1.4.46
   sn-Glycero-3-phosphocholine + H2O -> Choline + Glycerol 3-phosphate + H+  (cytoplasm)
   Genes: Proteus_mirabilis_AOUC_001__.RAST.CDS.2902 or Proteus_mirabilis_AOUC_001__.RAST.CDS.3445 or Proteus_mirabilis_AOUC_001__.RAST.CDS.3474
   Rhea 16064; KEGG R01030; MetaNetX MNXR100410

141. anteisoheptadecanoyl-Diacylglycerol kinase, EC 2.7.1.107
   1,2-Dianteisoheptadecanoyl-sn-glycerol + ATP -> ADP + H+ + 1,2-dianteisoheptadecanoyl-sn-glycerol 3-phosphate (14-methyl-hexadecanoyl, anteiso-C17)  (cytoplasm)
   Genes: Proteus_mirabilis_AOUC_001__.RAST.CDS.351
   MetaNetX MNXR28711

142. anteisopentadecanoyl-Diacylglycerol kinase, EC 2.7.1.107
   1,2-Dianteisopentadecanoyl-sn-glycerol + ATP -> ADP + H+ + 1,2-dianteisopentadecanoyl-sn-glycerol 3-phosphate (12-methyl-tetradecanoyl, anteiso-C15)  (cytoplasm)
   Genes: Proteus_mirabilis_AOUC_001__.RAST.CDS.351
   MetaNetX MNXR28714

143. isoheptadecanoyl-Diacylglycerol kinase, EC 2.7.1.107
   1,2-Diisoheptadecanoyl-sn-glycerol + ATP -> ADP + H+ + 1,2-diisoheptadecanoyl-sn-glycerol 3-phosphate (15-methyl-hexadecanoyl, iso-C17)  (cytoplasm)
   Genes: Proteus_mirabilis_AOUC_001__.RAST.CDS.351
   MetaNetX MNXR28710

144. isohexadecanoyl-Diacylglycerol kinase, EC 2.7.1.107
   1,2-Diisohexadecanoyl-sn-glycerol + ATP -> ADP + H+ + 1,2-diisohexadecanoyl-sn-glycerol 3-phosphate (14-methyl-pentadecanoyl, iso-C16)  (cytoplasm)
   Genes: Proteus_mirabilis_AOUC_001__.RAST.CDS.351
   MetaNetX MNXR28715

145. isopentadecanoyl-Diacylglycerol kinase, EC 2.7.1.107
   1,2-Diisopentadecanoyl-sn-glycerol + ATP -> ADP + H+ + 1,2-diisopentadecanoyl-sn-glycerol 3-phosphate (13-methyl-tetradecanoyl, iso-C15)  (cytoplasm)
   Genes: Proteus_mirabilis_AOUC_001__.RAST.CDS.351
   MetaNetX MNXR28713

146. isotetradecanoyl-Diacylglycerol kinase, EC 2.7.1.107
   1,2-Diisotetradecanoyl-sn-glycerol + ATP -> ADP + H+ + 1,2-diisotetradecanoyl-sn-glycerol 3-phosphate (12-methyl-tridecanoyl, iso-C14)  (cytoplasm)
   Genes: Proteus_mirabilis_AOUC_001__.RAST.CDS.351
   MetaNetX MNXR28712

147. Lysophospholipase L1 (2-acylglycerophosphoethanolamine, n-C12:0), EC 3.1.1.5
   1-Acyl-sn-glycero-3-phosphoethanolamine (n-C12:0) + H2O -> laurate + sn-Glycero-3-phosphoethanolamine + H+  (cytoplasm)
   Genes: Proteus_mirabilis_AOUC_001__.RAST.CDS.3687
   MetaNetX MNXR94194

148. Glycerophosphodiester phosphodiesterase (Glycerophosphoethanolamine), EC 3.1.4.46
   sn-Glycero-3-phosphoethanolamine + H2O -> Ethanolamine + Glycerol 3-phosphate + H+  (cytoplasm)
   Genes: Proteus_mirabilis_AOUC_001__.RAST.CDS.2902 or Proteus_mirabilis_AOUC_001__.RAST.CDS.3445 or Proteus_mirabilis_AOUC_001__.RAST.CDS.3474
   MetaNetX MNXR2803

149. Lysophospholipase L1 (2-acylglycerophosphoethanolamine, n-C14:0), EC 3.1.1.5
   1-Acyl-sn-glycero-3-phosphoethanolamine (n-C14:0) + H2O -> sn-Glycero-3-phosphoethanolamine + H+ + tetradecanoate (n-C14:0)  (cytoplasm)
   Genes: Proteus_mirabilis_AOUC_001__.RAST.CDS.3687
   MetaNetX MNXR3277

150. Lysophospholipase L1 (2-acylglycerophosphoethanolamine, n-C14:1), EC 3.1.1.5
   1-Acyl-sn-glycero-3-phosphoethanolamine (n-C14:1) + H2O -> sn-Glycero-3-phosphoethanolamine + H+ + tetradecenoate (n-C14:1)  (cytoplasm)
   Genes: Proteus_mirabilis_AOUC_001__.RAST.CDS.3687
   MetaNetX MNXR94195

151. Lysophospholipase L1 (2-acylglycerophosphoethanolamine, n-C16:0), EC 3.1.1.5
   1-Acyl-sn-glycero-3-phosphoethanolamine (n-C16:0) + H2O -> sn-Glycero-3-phosphoethanolamine + H+ + Hexadecanoate (n-C16:0)  (cytoplasm)
   Genes: Proteus_mirabilis_AOUC_001__.RAST.CDS.3687
   MetaNetX MNXR3279

152. Lysophospholipase L1 (2-acylglycerophosphoethanolamine, n-C16:1), EC 3.1.1.5
   1-Acyl-sn-glycero-3-phosphoethanolamine (n-C16:1) + H2O -> sn-Glycero-3-phosphoethanolamine + H+ + Hexadecenoate (n-C16:1)  (cytoplasm)
   Genes: Proteus_mirabilis_AOUC_001__.RAST.CDS.3687
   MetaNetX MNXR94196

153. Lysophospholipase L1 (2-acylglycerophosphoethanolamine, n-C18:0), EC 3.1.1.5
   1-Acyl-sn-glycero-3-phosphoethanolamine (n-C18:0) + H2O -> sn-Glycero-3-phosphoethanolamine + H+ + octadecanoate (n-C18:0)  (cytoplasm)
   Genes: Proteus_mirabilis_AOUC_001__.RAST.CDS.3687
   MetaNetX MNXR80382

154. Lysophospholipase L1 (2-acylglycerophosphoethanolamine, n-C18:1), EC 3.1.1.5
   1-Acyl-sn-glycero-3-phosphoethanolamine (n-C18:1) + H2O -> sn-Glycero-3-phosphoethanolamine + H+ + octadecenoate (n-C18:1)  (cytoplasm)
   Genes: Proteus_mirabilis_AOUC_001__.RAST.CDS.3687
   MetaNetX MNXR80383

155. Lysophospholipase L1 (2-acylglycerophosphoglycerol, n-C12:0), EC 3.1.1.5
   1-Acyl-sn-glycero-3-phosphoglycerol (n-C12:0) + H2O -> laurate + Glycerophosphoglycerol + H+  (cytoplasm)
   Genes: Proteus_mirabilis_AOUC_001__.RAST.CDS.3687
   MetaNetX MNXR94197

156. Glycerophosphodiester phosphodiesterase (Glycerophosphoglycerol), EC 3.1.4.46
   Glycerophosphoglycerol + H2O -> Glycerol 3-phosphate + Glycerol + H+  (cytoplasm)
   Genes: Proteus_mirabilis_AOUC_001__.RAST.CDS.2902 or Proteus_mirabilis_AOUC_001__.RAST.CDS.3445 or Proteus_mirabilis_AOUC_001__.RAST.CDS.3474
   MetaNetX MNXR69183

157. Lysophospholipase L1 (2-acylglycerophosphoglycerol, n-C14:0), EC 3.1.1.5
   1-Acyl-sn-glycero-3-phosphoglycerol (n-C14:0) + H2O -> Glycerophosphoglycerol + H+ + tetradecanoate (n-C14:0)  (cytoplasm)
   Genes: Proteus_mirabilis_AOUC_001__.RAST.CDS.3687
   MetaNetX MNXR94198

158. Lysophospholipase L1 (2-acylglycerophosphoglycerol, n-C14:1), EC 3.1.1.5
   1-Acyl-sn-glycero-3-phosphoglycerol (n-C14:1) + H2O -> Glycerophosphoglycerol + H+ + tetradecenoate (n-C14:1)  (cytoplasm)
   Genes: Proteus_mirabilis_AOUC_001__.RAST.CDS.3687
   MetaNetX MNXR94199

159. Lysophospholipase L1 (2-acylglycerophosphoglycerol, n-C16:0), EC 3.1.1.5
   1-Acyl-sn-glycero-3-phosphoglycerol (n-C16:0) + H2O -> Glycerophosphoglycerol + H+ + Hexadecanoate (n-C16:0)  (cytoplasm)
   Genes: Proteus_mirabilis_AOUC_001__.RAST.CDS.3687
   MetaNetX MNXR94200

160. Lysophospholipase L1 (2-acylglycerophosphoglycerol, n-C16:1), EC 3.1.1.5
   1-Acyl-sn-glycero-3-phosphoglycerol (n-C16:1) + H2O -> Glycerophosphoglycerol + H+ + Hexadecenoate (n-C16:1)  (cytoplasm)
   Genes: Proteus_mirabilis_AOUC_001__.RAST.CDS.3687
   MetaNetX MNXR94201

161. Lysophospholipase L1 (2-acylglycerophosphoglycerol, n-C18:0), EC 3.1.1.5
   1-Acyl-sn-glycero-3-phosphoglycerol (n-C18:0) + H2O -> Glycerophosphoglycerol + H+ + octadecanoate (n-C18:0)  (cytoplasm)
   Genes: Proteus_mirabilis_AOUC_001__.RAST.CDS.3687
   MetaNetX MNXR94202

162. Lysophospholipase L1 (2-acylglycerophosphoglycerol, n-C18:1), EC 3.1.1.5
   1-Acyl-sn-glycero-3-phosphoglycerol (n-C18:1) + H2O -> Glycerophosphoglycerol + H+ + octadecenoate (n-C18:1)  (cytoplasm)
   Genes: Proteus_mirabilis_AOUC_001__.RAST.CDS.3687
   MetaNetX MNXR69346

163. Lysophospholipase L2 (2-acylglycerophosphotidate, n-C12:0), EC 3.1.1.5
   2-dodecanoyl-sn-glycerol 3-phosphate + H2O -> laurate + Glycerol 3-phosphate + 2 H+  (cytoplasm)
   Genes: Proteus_mirabilis_AOUC_001__.RAST.CDS.3687
   MetaNetX MNXR69347

164. Lysophospholipase L2 (2-acylglycerophosphotidate, n-C14:0), EC 3.1.1.5
   2-tetradecanoyl-sn-glycerol 3-phosphate + H2O -> Glycerol 3-phosphate + 2 H+ + tetradecanoate (n-C14:0)  (cytoplasm)
   Genes: Proteus_mirabilis_AOUC_001__.RAST.CDS.3687
   MetaNetX MNXR69348

165. Lysophospholipase L2 (2-acylglycerophosphotidate, n-C14:1), EC 3.1.1.5
   2-tetradec-7-enoyl-sn-glycerol 3-phosphate + H2O -> Glycerol 3-phosphate + 2 H+ + tetradecenoate (n-C14:1)  (cytoplasm)
   Genes: Proteus_mirabilis_AOUC_001__.RAST.CDS.3687
   MetaNetX MNXR69349

166. Lysophospholipase L2 (2-acylglycerophosphotidate, n-C16:0), EC 3.1.1.5
   2-hexadecanoyl-sn-glycerol 3-phosphate + H2O -> Glycerol 3-phosphate + 2 H+ + Hexadecanoate (n-C16:0)  (cytoplasm)
   Genes: Proteus_mirabilis_AOUC_001__.RAST.CDS.3687
   MetaNetX MNXR83224

167. Lysophospholipase L2 (2-acylglycerophosphotidate, n-C16:1), EC 3.1.1.5
   2-hexadec-9-enoyl-sn-glycerol 3-phosphate + H2O -> Glycerol 3-phosphate + 2 H+ + Hexadecenoate (n-C16:1)  (cytoplasm)
   Genes: Proteus_mirabilis_AOUC_001__.RAST.CDS.3687
   MetaNetX MNXR80385

168. Lysophospholipase L2 (2-acylglycerophosphotidate, n-C18:0), EC 3.1.1.5
   2-octadecanoyl-sn-glycerol 3-phosphate + H2O -> Glycerol 3-phosphate + 2 H+ + octadecanoate (n-C18:0)  (cytoplasm)
   Genes: Proteus_mirabilis_AOUC_001__.RAST.CDS.3687
   MetaNetX MNXR83225

169. Lysophospholipase L2 (2-acylglycerophosphotidate, n-C18:1), EC 3.1.1.5
   2-octadec-11-enoyl-sn-glycerol 3-phosphate + H2O -> Glycerol 3-phosphate + 2 H+ + octadecenoate (n-C18:1)  (cytoplasm)
   Genes: Proteus_mirabilis_AOUC_001__.RAST.CDS.3687
   MetaNetX MNXR69352

170. Lysophospholipase L2 (2-acylglycerophosphoethanolamine, n-C12:0), EC 3.1.1.5
   2-Acyl-sn-glycero-3-phosphoethanolamine (n-C12:0) + H2O -> laurate + sn-Glycero-3-phosphoethanolamine + H+  (cytoplasm)
   Genes: Proteus_mirabilis_AOUC_001__.RAST.CDS.3687
   MetaNetX MNXR94217

171. Lysophospholipase L2 (2-acylglycerophosphoethanolamine, n-C14:0), EC 3.1.1.5
   2-Acyl-sn-glycero-3-phosphoethanolamine (n-C14:0) + H2O -> sn-Glycero-3-phosphoethanolamine + H+ + tetradecanoate (n-C14:0)  (cytoplasm)
   Genes: Proteus_mirabilis_AOUC_001__.RAST.CDS.3687
   MetaNetX MNXR3312

172. Lysophospholipase L2 (2-acylglycerophosphoethanolamine, n-C14:1), EC 3.1.1.5
   2-Acyl-sn-glycero-3-phosphoethanolamine (n-C14:1) + H2O -> sn-Glycero-3-phosphoethanolamine + H+ + tetradecenoate (n-C14:1)  (cytoplasm)
   Genes: Proteus_mirabilis_AOUC_001__.RAST.CDS.3687
   MetaNetX MNXR94218

173. Lysophospholipase L2 (2-acylglycerophosphoethanolamine, n-C16:0), EC 3.1.1.5
   2-Acyl-sn-glycero-3-phosphoethanolamine (n-C16:0) + H2O -> sn-Glycero-3-phosphoethanolamine + H+ + Hexadecanoate (n-C16:0)  (cytoplasm)
   Genes: Proteus_mirabilis_AOUC_001__.RAST.CDS.3687
   MetaNetX MNXR69370

174. Lysophospholipase L2 (2-acylglycerophosphoethanolamine, n-C16:1), EC 3.1.1.5
   2-Acyl-sn-glycero-3-phosphoethanolamine (n-C16:1) + H2O -> sn-Glycero-3-phosphoethanolamine + H+ + Hexadecenoate (n-C16:1)  (cytoplasm)
   Genes: Proteus_mirabilis_AOUC_001__.RAST.CDS.3687
   MetaNetX MNXR94219

175. Lysophospholipase L2 (2-acylglycerophosphoethanolamine, n-C18:0), EC 3.1.1.5
   2-Acyl-sn-glycero-3-phosphoethanolamine (n-C18:0) + H2O -> sn-Glycero-3-phosphoethanolamine + H+ + octadecanoate (n-C18:0)  (cytoplasm)
   Genes: Proteus_mirabilis_AOUC_001__.RAST.CDS.3687
   MetaNetX MNXR69371

176. Lysophospholipase L2 (2-acylglycerophosphoethanolamine, n-C18:1), EC 3.1.1.5
   2-Acyl-sn-glycero-3-phosphoethanolamine (n-C18:1) + H2O -> sn-Glycero-3-phosphoethanolamine + H+ + octadecenoate (n-C18:1)  (cytoplasm)
   Genes: Proteus_mirabilis_AOUC_001__.RAST.CDS.3687
   MetaNetX MNXR94220

177. Lysophospholipase L2 (2-acylglycerophosphoglycerol, n-C12:0), EC 3.1.1.5
   2-Acyl-sn-glycero-3-phosphoglycerol (n-C12:0) + H2O -> laurate + Glycerophosphoglycerol + H+  (cytoplasm)
   Genes: Proteus_mirabilis_AOUC_001__.RAST.CDS.3687
   MetaNetX MNXR94221

178. Lysophospholipase L2 (2-acylglycerophosphoglycerol, n-C14:0), EC 3.1.1.5
   2-Acyl-sn-glycero-3-phosphoglycerol (n-C14:0) + H2O -> Glycerophosphoglycerol + H+ + tetradecanoate (n-C14:0)  (cytoplasm)
   Genes: Proteus_mirabilis_AOUC_001__.RAST.CDS.3687
   MetaNetX MNXR94222

179. Lysophospholipase L2 (2-acylglycerophosphoglycerol, n-C14:1), EC 3.1.1.5
   2-Acyl-sn-glycero-3-phosphoglycerol (n-C14:1) + H2O -> Glycerophosphoglycerol + H+ + tetradecenoate (n-C14:1)  (cytoplasm)
   Genes: Proteus_mirabilis_AOUC_001__.RAST.CDS.3687
   MetaNetX MNXR94223

180. Lysophospholipase L2 (2-acylglycerophosphoglycerol, n-C16:0), EC 3.1.1.5
   2-Acyl-sn-glycero-3-phosphoglycerol (n-C16:0) + H2O -> Glycerophosphoglycerol + H+ + Hexadecanoate (n-C16:0)  (cytoplasm)
   Genes: Proteus_mirabilis_AOUC_001__.RAST.CDS.3687
   MetaNetX MNXR94224

181. Lysophospholipase L2 (2-acylglycerophosphoglycerol, n-C16:1), EC 3.1.1.5
   2-Acyl-sn-glycero-3-phosphoglycerol (n-C16:1) + H2O -> Glycerophosphoglycerol + H+ + Hexadecenoate (n-C16:1)  (cytoplasm)
   Genes: Proteus_mirabilis_AOUC_001__.RAST.CDS.3687
   MetaNetX MNXR94225

182. Lysophospholipase L2 (2-acylglycerophosphoglycerol, n-C18:0), EC 3.1.1.5
   2-Acyl-sn-glycero-3-phosphoglycerol (n-C18:0) + H2O -> Glycerophosphoglycerol + H+ + octadecanoate (n-C18:0)  (cytoplasm)
   Genes: Proteus_mirabilis_AOUC_001__.RAST.CDS.3687
   MetaNetX MNXR94226

183. Lysophospholipase L2 (2-acylglycerophosphoglycerol, n-C18:1), EC 3.1.1.5
   2-Acyl-sn-glycero-3-phosphoglycerol (n-C18:1) + H2O -> Glycerophosphoglycerol + H+ + octadecenoate (n-C18:1)  (cytoplasm)
   Genes: Proteus_mirabilis_AOUC_001__.RAST.CDS.3687
   MetaNetX MNXR94227

Subsystem: Glycerophospholipid metabolism